poly-hydroxy fatty acids biosynthesis

Organism: Eucalyptus grandis
Source: EgrandisCyc enzyme list, placed on PMN pathways by enzyme name (computationally predicted pathway/genome database)

Steps:
1. α-linolenate + NADPH + dioxygen + H+ => (9Z,12Z)-15,16-epoxyoctadeca-9,12-dienoate + NADP+ + H2O (EC 1.14.13; RXN-12139)
   enzyme: linolenate epoxidase, encoded by Eucgr.H01127, Eucgr.H01145, Eucgr.H01119, Eucgr.H01144, Eucgr.H01133, Eucgr.H01124, Eucgr.H01128, Eucgr.H01143, Eucgr.H01134, Eucgr.H01138, Eucgr.L01186, Eucgr.D01302, Eucgr.L02518, Eucgr.J01011, Eucgr.H01126, Eucgr.H01131, Eucgr.H01140
2. (9Z,12Z)-15,16-epoxyoctadeca-9,12-dienoate + H2O => (9Z,12Z)-15,16-dihydroxyoctadeca-9,12-dienoate (EC 3.3.2.10; RXN-12140)
   no enzyme is linked to this step in the database
3. α-linolenate + dioxygen + NADPH + H+ => (12Z,15Z)-9,10-epoxyoctadeca-12,15-dienoate + NADP+ + H2O (EC 1.14.13; RXN-12137)
   enzyme: linolenate epoxidase, encoded by Eucgr.H01127, Eucgr.H01145, Eucgr.H01119, Eucgr.H01144, Eucgr.H01133, Eucgr.H01124, Eucgr.H01128, Eucgr.H01143, Eucgr.H01134, Eucgr.H01138, Eucgr.L01186, Eucgr.D01302, Eucgr.L02518, Eucgr.J01011, Eucgr.H01126, Eucgr.H01131, Eucgr.H01140
4. (12Z,15Z)-9,10-epoxyoctadeca-12,15-dienoate + H2O => (12Z,15Z)-9,10-dihydroxyoctadeca-12,15-dienoate (EC 3.3.2.10; RXN-12141)
   no enzyme is linked to this step in the database
5. α-linolenate + dioxygen + NADPH + H+ => (9Z,15Z)-12,13-epoxy-octadeca-9,15-dienoate + NADP+ + H2O (EC 1.14.13; RXN-12138)
   enzyme: linolenate epoxidase, encoded by Eucgr.H01127, Eucgr.H01145, Eucgr.H01119, Eucgr.H01144, Eucgr.H01133, Eucgr.H01124, Eucgr.H01128, Eucgr.H01143, Eucgr.H01134, Eucgr.H01138, Eucgr.L01186, Eucgr.D01302, Eucgr.L02518, Eucgr.J01011, Eucgr.H01126, Eucgr.H01131, Eucgr.H01140
6. (9Z,15Z)-12,13-epoxy-octadeca-9,15-dienoate + H2O => (9Z,15Z)-12,13-dihydroxyoctadeca-9,15-dienoate (EC 3.3.2.10; RXN-12142)
   no enzyme is linked to this step in the database
7. a [glycerolipid]-linoleate + 2 ferrocytochrome b5 + dioxygen + 2 H+ => a [glycerolipid]-vernolate + 2 ferricytochrome b5 + H2O (EC 1.14.18; RXN-9703)
   enzyme: linoleate 12-epoxygenase, encoded by Eucgr.H01127, Eucgr.H01145, Eucgr.H01119, Eucgr.H01144, Eucgr.H01133, Eucgr.H01124, Eucgr.H01128, Eucgr.H01143, Eucgr.H01134, Eucgr.H01138, Eucgr.L01186, Eucgr.D01302, Eucgr.L02518, Eucgr.J01011, Eucgr.H01126, Eucgr.H01131, Eucgr.H01140
8. vernolate + NADPH + dioxygen + H+ => 9,10-12,13-diepoxyoctadecanoate + NADP+ + H2O (EC 1.14.13; RXN-12136)
   enzyme: vernolate expoxidase, encoded by Eucgr.H01127, Eucgr.H01145, Eucgr.H01119, Eucgr.H01144, Eucgr.H01133, Eucgr.H01124, Eucgr.H01128, Eucgr.H01143, Eucgr.H01134, Eucgr.H01138, Eucgr.L01186, Eucgr.D01302, Eucgr.L02518, Eucgr.J01011, Eucgr.H01126, Eucgr.H01131, Eucgr.H01140
9. vernolate + H2O => (9Z)-12,13-dihydroxyoctadeca-9-enoate (EC 3.3.2.10; RXN-12134)
   no enzyme is linked to this step in the database
10. (9Z)-12,13-dihydroxyoctadeca-9-enoate + dioxygen + NADPH + H+ => (9Z)-12,13,17-trihydroxyoctadeca-9-enoate + NADP+ + H2O (EC 1.14.13; RXN-12135)
   no enzyme is linked to this step in the database
11. oleate + NADPH + dioxygen + H+ => 9,10-epoxystearate + NADP+ + H2O (EC 1.14.13; RXN-12143)
   enzyme: oleate epoxidase, encoded by Eucgr.H01127, Eucgr.H01145, Eucgr.H01119, Eucgr.H01144, Eucgr.H01133, Eucgr.H01124, Eucgr.H01128, Eucgr.H01143, Eucgr.H01134, Eucgr.H01138, Eucgr.L01186, Eucgr.D01302, Eucgr.L02518, Eucgr.J01011, Eucgr.H01126, Eucgr.H01131, Eucgr.H01140

Genes (17): Eucgr.H01127, Eucgr.H01145, Eucgr.H01119, Eucgr.H01144, Eucgr.H01133, Eucgr.H01124, Eucgr.H01128, Eucgr.H01143, Eucgr.H01134, Eucgr.H01138, Eucgr.L01186, Eucgr.D01302, Eucgr.L02518, Eucgr.J01011, Eucgr.H01126, Eucgr.H01131, Eucgr.H01140

Identifier: PWY-6710
Synonyms: free fatty acid epoxidation via a P450
Pathway class: Hydroxylated Fatty Acid Biosynthesis
Linked pathways: 9,10-epoxystearate -> cutin biosynthesis
Evidence in the reference record: experimental
References: PMID 19120447

Summary (from the reference record of this pathway):
An Arabidopsis cytochrome P450, CYP77A4, was shown to catalyze expoxidation of free fatty acids, the first one of its kind characterized in plants [PMID 19120447]. The epoxides can be further metabolized by epoxide hydrolases and fatty acid hydroxylases to diols and poly-hydroxy fatty acids. Some of the derived metabolites are cutin monomers, i.e. 18-hydroxy-9,10-epoxystearate (see cutin biosynthesis), some others have antifungal properties possibly involved in plant defense, i.e. 12,13,17-trihydroxyoctadeca-9-enoate.
